DTTP biosynthesis in Desulfonatronum thiosulfatophilum

Class: Pyrimidine metabolism. Proteins placed by automatic annotation (unreviewed entries).

Member: thymidylate synthase (FAD) (EC 2.1.1.148). Genes: thyX (SAMN05660653_00093, A0A1G6A2A0)
  dUMP + (6R)-5,10-methylene-5,6,7,8-tetrahydrofolate + NADPH + H(+) = dTMP + (6S)-5,6,7,8-tetrahydrofolate + NADP(+) [RHEA:29043]
